10-trans-heptadecenoyl-CoA degradation (MFE-dependent, yeast) in Roseitalea porphyridii
Subsystem of Roseitalea-porphyridii (paromita98/RECONSTRUCTION-OF-GENOME-SCALE-METABOLIC-MODEL), a genome-scale metabolic model of Roseitalea porphyridii. It holds 19 reactions.

reaction | equation | compartment | EC | gene rule | PMID
Succinyl-CoA:acetyl-CoA C-acyltransferase | CoA + 3-Oxoadipyl-CoA → Acetyl-CoA + Succinyl-CoA | cytosol | 2.3.1.9, 2.3.1.16 | - | -
acetyl-CoA:propanoyl-CoA 2-C-acetyltransferase | Acetyl-CoA + Propionyl-CoA ⇌ CoA + 2-Methylacetoacetyl-CoA | cytosol | 2.3.1.9, 2.3.1.16 | - | -
butanoyl-CoA:acetyl-CoA C-butanoyltransferase | Acetyl-CoA + Butyryl-CoA ⇌ CoA + 3-Oxohexanoyl-CoA | cytosol | 2.3.1.9, 2.3.1.16 | - | -
Octanoyl-CoA:acetyl-CoA C-acyltransferase | Acetyl-CoA + Octanoyl-CoA ⇌ CoA + 3-Oxodecanoyl-CoA | cytosol | 2.3.1.9, 2.3.1.16 | - | -
myristoyl-CoA:acetylCoA C-myristoyltransferase | Acetyl-CoA + Myristoyl-CoA ⇌ CoA + 3-Oxopalmitoyl-CoA | cytosol | 2.3.1.9, 2.3.1.16 | - | -
Decanoyl-CoA:acetyl-CoA C-acyltransferase | Acetyl-CoA + Decanoyl-CoA ⇌ CoA + 3-Oxododecanoyl-CoA | cytosol | 2.3.1.9, 2.3.1.16 | - | -
Hexanoyl-CoA:acetyl-CoA C-acyltransferase | Acetyl-CoA + Hexanoyl-CoA ⇌ CoA + 3-Oxooctanoyl-CoA | cytosol | 2.3.1.9, 2.3.1.16 | - | -
rxn03796 | CoA + Benzoyl acetyl-CoA ⇌ H+ + Acetyl-CoA + Benzoyl-CoA | cytosol | 2.3.1.9, 2.3.1.16 | - | -
Acyl-CoA:acetyl-CoA C-acyltransferase | Acetyl-CoA + Acyl-CoA ⇌ CoA + 3-Oxoacyl-CoA | cytosol | 2.3.1.9, 2.3.1.16 | - | -
Lauroyl-CoA:acetyl-CoA C-acyltransferase | Acetyl-CoA + Lauroyl-CoA ⇌ CoA + 3-Oxotetradecanoyl-CoA | cytosol | 2.3.1.9, 2.3.1.16 | - | -
rxn07681 | Acetyl-CoA + OPC6-CoA ⇌ CoA + 3-Oxo-OPC8-CoA | cytosol | 2.3.1.9, 2.3.1.16 | - | -
rxn07685 | Acetyl-CoA + OPC4-CoA ⇌ CoA + 3-Oxo-OPC6-CoA | cytosol | 2.3.1.9, 2.3.1.16 | - | -
rxn07689 | Acetyl-CoA + (+)-7-Isojasmonic acid CoA ⇌ CoA + 3-Oxo-OPC4-CoA | cytosol | 2.3.1.9, 2.3.1.16 | - | -
rxn07727 | Acetyl-CoA + (4Z,7Z,10Z,13Z,16Z,19Z)-Docosahexaenoyl-CoA ⇌ CoA + (6Z,9Z,12Z,15Z,18Z,21Z)-3-Oxotetracosahexa-6,9,12,15,18,21-enoyl-CoA | cytosol | 2.3.1.9, 2.3.1.16 | - | -
rxn07743 | Acetyl-CoA + (4Z,7Z,10Z,13Z,16Z)-Docosapentaenoyl-CoA ⇌ CoA + (6Z,9Z,12Z,15Z,18Z)-3-Oxotetracosapenta-6,9,12,15,18-enoyl-CoA | cytosol | 2.3.1.9, 2.3.1.16 | - | -
7-methyl-3-oxo-6-octenoyl-CoA:acetyl-CoA C-acyltransferase | CoA + 7-Methyl-3-oxo-6-octenoyl-CoA ⇌ Acetyl-CoA + 5-Methylhex-4-enoyl-CoA | cytosol | 2.3.1.9, 2.3.1.16 | - | -
3-methylcrotonyl-CoA:acetyl-CoA C-acyltransferase | CoA + 5-Methyl-3-oxo-4-hexenoyl-CoA ⇌ H+ + Acetyl-CoA + Dimethylacryloyl-CoA | cytosol | 2.3.1.9, 2.3.1.16 | - | -
acetyl-CoA C-acyltransferase, putative / 3-ketoacyl-CoA thiolase, putative | CoA + 3alpha,7alpha-Dihydroxy-5beta-24-oxocholestanoyl-CoA → Propionyl-CoA + Chenodeoxyglycocholoyl-CoA | cytosol | 2.3.1.9, 2.3.1.16 | - | -
3-ketoacyl-CoA thiolase | CoA + 3-Oxostearoyl-CoA → H+ + Acetyl-CoA + Palmitoyl-CoA | cytosol | 2.3.1.9, 2.3.1.16 | - | -